Organism: Penicillium flavigenum. Proteins placed by automatic annotation (unreviewed entries).

Other members. Genes: PENFLA_c008G02698 (A0A1V6TI32), PENFLA_c006G08262 (A0A1V6TKW0), PENFLA_c004G06049 (A0A1V6TUP6), PENFLA_c003G02358 (A0A1V6TV54)

Pathway: cellulose degradation (glycan metabolism) in Penicillium flavigenum.
